Tricarboxylic acid cycle in Carboxydothermus islandicus

Class: Carbohydrate metabolism. Proteins placed by automatic annotation (unreviewed entries).

Sub-pathway: succinate from succinyl-CoA (ligase route)
Step 1 of 1: succinate--CoA ligase (ADP-forming) (EC 6.2.1.5); succinate--CoA ligase (GDP-forming) (EC 6.2.1.4). Genes: sucD (ciss_20180, A0A1L8D4H2), sucC (ciss_20170, A0A1L8D4N8)
  succinate + ATP + CoA = succinyl-CoA + ADP + phosphate [RHEA:17661]
  GTP + succinate + CoA = succinyl-CoA + GDP + phosphate [RHEA:22120]
